MapMan bin: Protein biosynthesis > ribosome biogenesis > large ribosomal subunit (LSU) > LSU proteome > component RPL13
Species: Asparagus officinalis
Database: MapMan bin assignment (PLAZA 5.0)
Identifier: 17.1.2.1.13
Parent bin: Protein biosynthesis > ribosome biogenesis > large ribosomal subunit (LSU) > LSU proteome

Genes assigned to this bin (2):
- evm.TU.AsparagusV1_05.3587.V1.1
- evm.TU.AsparagusV1_10.1760.V1.1
